Citric acid cycle in Actinomyces cardiffensis F0333
Subsystem of AGORA2 Actinomyces cardiffensis F0333, a genome-scale metabolic model of Actinomyces cardiffensis F0333, version 2.01. It holds 19 reactions and 19 genes.

reaction | equation | compartment | EC | gene rule | PMID
aconitase (half-reaction A, Citrate hydro-lyase) | Citrate <=> cis-Aconitate + H2O | cytosol | 4.2.1.3 | unknown gene and g.32379.CDS.316 | -
aconitase (half-reaction B, Isocitrate hydro-lyase) | cis-Aconitate + H2O <=> Isocitrate | cytosol | 4.2.1.3 | unknown gene and g.32379.CDS.316 | -
Isocitrate Dehydrogenase (NADP) | Isocitrate + NADP+ => 2-Oxoglutarate + CO2 + NADPH | cytosol | 1.1.1.42 | 888050.3.397_7.peg | -
2-oxoglutarate dehydrogenase | 2-Oxoglutarate + H+ + Thiamine diphosphate => 3-Carboxy-1-hydroxypropyl-ThPP + CO2 | cytosol | 1.2.4.2 | 888050.3.256_12_11.peg or 888050.3.256_12_11.peg | -
3-Carboxy-1-hydroxypropyl-ThPP:lipoamide | 3-Carboxy-1-hydroxypropyl-ThPP + lipoamide <=> S-Succinyldihydrolipoamide + Thiamine diphosphate | cytosol | 1.2.4.2 | 888050.3.256_12_11.peg or 888050.3.256_12_11.peg | -
Oxaloacetate synthase, reversible | Citrate + CoA + H+ <=> Acetyl-CoA + H2O + Oxaloacetate | cytosol | 2.3.3.1, 2.3.3.3, 4.1.3.7 | 888050.3.343.peg | -
Malate Dehydrogenase | L-malate + NAD+ <=> H+ + NADH + Oxaloacetate | cytosol | 1.1.1.299, 1.1.1.37 | 888050.3.387_38.peg | -
ITP oxaloacetate carboxy lyase adding ITP phosphoenolpyruvate forming, irreversible | ITP(3-) + Oxaloacetate => CO2 + IDP(3-) + Phosphoenolpyruvate | cytosol | - | g.32379.CDS.1481 | -
phosphoenolpyruvate carboxykinase | ATP + Oxaloacetate <=> ADP + CO2 + Phosphoenolpyruvate | cytosol | 4.1.1.49 | - | -
succinate dehyrdogenase | FADH2 + Ubiquinone-8 <=> FAD + Ubiquinol-8 | cytosol | 1.3.99.1 | (g.32379.CDS.1591 or g.32379.CDS.351) and (g.32379.CDS.511 or g.32379.CDS.1242) | -
fumarate reductase | Fumarate + Menaquinol 8 => Menaquinone 8 + Succinate | cytosol | 1.3.99.1 | - | -
succinate dehydrogenase (irreversible) (menaquinone8) | Menaquinone 8 + Succinate => Fumarate + Menaquinol 8 | cytosol | - | 888050.3.1477_28.peg or 888050.3.1478_27.peg or 888050.3.1479_30.peg or 888050.3.437_28.peg or 888050.3.438_27.peg or 888050.3.439_30.peg | -
fumarate reductase | 2-Demethylmenaquinol 8 + Fumarate => 2-Demethylmenaquinone 8 + Succinate | cytosol | 1.3.99.1 | - | -
succinate dehydrogenase | FAD + Succinate <=> FADH2 + Fumarate | cytosol | 1.3.5.2 | - | -
fumarate reductase | Fumarate + Ubiquinol-8 => Ubiquinone-8 + Succinate | cytosol | 1.3.99.1 | - | -
succinate dehydrogenase (irreversible) | Ubiquinone-8 + Succinate => Fumarate + Ubiquinol-8 | cytosol | 1.3.5.2 | 888050.3.1477_28.peg or 888050.3.1478_27.peg or 888050.3.1479_30.peg or 888050.3.437_28.peg or 888050.3.438_27.peg or 888050.3.439_30.peg | -
Fumarase | Fumarate + H2O <=> L-malate | cytosol | 4.2.1.2 | 888050.3.1713_36.peg | -
succinyl-CoA synthetase (ADP-forming) | ATP + CoA + Succinate <=> ADP + phosphate + Succinyl-CoA | cytosol | 6.2.1.5 | 888050.3.1867_20.peg or 888050.3.1868_21.peg | -
succinyl-CoA:enzyme N6-(dihydrolipoyl)lysine S-succinyltransferase, irreversible | dihydrolipoamide + Succinyl-CoA => S-Succinyldihydrolipoamide + CoA | cytosol | - | 888050.3.256_12_11.peg or 888050.3.256_12_11.peg | -

Genes: 888050.3.256_12_11.peg, g.32379.CDS.316, 888050.3.1713_36.peg, 888050.3.397_7.peg, 888050.3.387_38.peg, g.32379.CDS.1481, 888050.3.343.peg, g.32379.CDS.1591, g.32379.CDS.351, g.32379.CDS.511, g.32379.CDS.1242, 888050.3.1477_28.peg, 888050.3.1478_27.peg, 888050.3.1479_30.peg, 888050.3.437_28.peg, 888050.3.438_27.peg, 888050.3.439_30.peg, 888050.3.1867_20.peg, 888050.3.1868_21.peg